# Fructose and mannose metabolism - Kitasatospora camelliae
KEGG pathway kcm00051
Organism: Kitasatospora camelliae (Prokaryotes > Bacteria > Actinomycetota > Kitasatospora)
Projected from a reference pathway through KEGG orthologs, so not all of it need apply to this organism.
Only part of this genome's gene assignments is listed here.
Class: Metabolism > Carbohydrate metabolism

[Reactions]
- D-Fructose 6-phosphate <=> D-Mannose 6-phosphate. D-Mannose 6-phosphate <=> D-Fructose 6-phosphate (R00772, EC 5.3.1.8). Catalysed by mannose-6-phosphate isomerase: manA (ABWK59_17645), manA (ABWK59_33670).
- D-Fructose 6-phosphate => D-Fructose 1,6-bisphosphate. ATP + D-Fructose 6-phosphate <=> ADP + D-Fructose 1,6-bisphosphate (R00756, EC 2.7.1.11). Catalysed by ATP-dependent phosphofructokinase / diphosphate-dependent phosphofructokinase: ABWK59_22735.
- D-Fructose 1,6-bisphosphate => D-Fructose 6-phosphate. D-Fructose 1,6-bisphosphate + H2O <=> D-Fructose 6-phosphate + Orthophosphate (R00762, EC 3.1.3.11). Catalysed by fructose-1,6-bisphosphatase II: glpX (ABWK59_20905).
- D-Fructose 6-phosphate <=> D-Fructose 1,6-bisphosphate. Diphosphate + D-Fructose 6-phosphate <=> Orthophosphate + D-Fructose 1,6-bisphosphate (R00764, EC 2.7.1.90). Catalysed by ATP-dependent phosphofructokinase / diphosphate-dependent phosphofructokinase: ABWK59_22735.
- D-Fructose 1,6-bisphosphate <=> D-Glyceraldehyde 3-phosphate. D-Fructose 1,6-bisphosphate <=> Glycerone phosphate + D-Glyceraldehyde 3-phosphate (R01068, EC 4.1.2.13). Catalysed by fructose-bisphosphate aldolase, class II: ABWK59_19375.
- D-Glyceraldehyde 3-phosphate <=> Glycerone phosphate (R01015, EC 5.3.1.1). Catalysed by triosephosphate isomerase (TIM): tpiA (ABWK59_24235).
- D-Fructose 1-phosphate <=> Glycerone phosphate + D-Glyceraldehyde (R02568, EC 4.1.2.13). Catalysed by fructose-bisphosphate aldolase, class II: ABWK59_19375.
- alpha-D-Glucose <=> D-Fructose (R00878, EC 5.3.1.5). Catalysed by xylose isomerase: xylA (ABWK59_05220).

[Modules complete in this genome]
- GDP-Man biosynthesis, Fru-6P => GDP-Man (M01000)
